Arginine biosynthesis - Trichosporon asahii var. asahii
KEGG pathway tasa00220
Organism: Trichosporon asahii var. asahii (Eukaryotes > Fungi > Basidiomycetes > Tremellomycetes)
The steps and any description are KEGG's general ones. This genome's genes are matched to them by orthology.
Class: Metabolism > Amino acid metabolism

## Ornithine biosynthesis, glutamate => ornithine (module M00028, complete in this genome)
(1) L-Glutamate => N-Acetyl-L-glutamate. Acetyl-CoA + L-Glutamate <=> CoA + N-Acetyl-L-glutamate (R00259, EC 2.3.1.1). Catalysed by amino-acid N-acetyltransferase: A1Q1_07081; glutamate N-acetyltransferase / amino-acid N-acetyltransferase: A1Q1_01387.
(2) N-Acetyl-L-glutamate => N-Acetyl-L-glutamate 5-phosphate. ATP + N-Acetyl-L-glutamate <=> ADP + N-Acetyl-L-glutamate 5-phosphate (R02649, EC 2.7.2.8). Catalysed by N-acetyl-gamma-glutamyl-phosphate reductase / acetylglutamate kinase: A1Q1_00310.
(3) N-Acetyl-L-glutamate 5-phosphate => N-Acetyl-L-glutamate 5-semialdehyde. N-Acetyl-L-glutamate 5-semialdehyde + Orthophosphate + NADP+ <=> N-Acetyl-L-glutamate 5-phosphate + NADPH + H+ (R03443, EC 1.2.1.38). Catalysed by N-acetyl-gamma-glutamyl-phosphate reductase / acetylglutamate kinase: A1Q1_00310.
(4) N-Acetyl-L-glutamate 5-semialdehyde => N-Acetylornithine. N-Acetylornithine + 2-Oxoglutarate <=> N-Acetyl-L-glutamate 5-semialdehyde + L-Glutamate (R02283, EC 2.6.1.11). Catalysed by acetylornithine aminotransferase: A1Q1_00073.
(5) N-Acetylornithine <=> L-Ornithine. N-Acetylornithine + L-Glutamate <=> L-Ornithine + N-Acetyl-L-glutamate (R02282, EC 2.3.1.35). Catalysed by glutamate N-acetyltransferase / amino-acid N-acetyltransferase: A1Q1_01387.

## Arginine biosynthesis, ornithine => arginine (module M00844, complete in this genome)
(1) Carbamoyl phosphate + L-Ornithine => L-Citrulline. Carbamoyl phosphate + L-Ornithine <=> Orthophosphate + L-Citrulline (R01398, EC 2.1.3.3). Catalysed by ornithine carbamoyltransferase: A1Q1_07077.
(2) L-Citrulline + L-Aspartate => N-(L-Arginino)succinate. ATP + L-Citrulline + L-Aspartate <=> AMP + Diphosphate + N-(L-Arginino)succinate (R01954, EC 6.3.4.5). Catalysed by argininosuccinate synthase: A1Q1_06006.
(3) N-(L-Arginino)succinate => L-Arginine + Fumarate. N-(L-Arginino)succinate <=> Fumarate + L-Arginine (R01086, EC 4.3.2.1). Catalysed by argininosuccinate lyase: A1Q1_07061.

## Ornithine-ammonia cycle (module M00978, partly present)
(1) Ammonia => L-Glutamine. ATP + L-Glutamate + Ammonia <=> ADP + Orthophosphate + L-Glutamine (R00253, EC 6.3.1.2). Catalysed by glutamine synthetase: A1Q1_01894, A1Q1_04498.
(2) L-Glutamine => Carbamoyl phosphate. 2 ATP + L-Glutamine + HCO3- + H2O <=> 2 ADP + Orthophosphate + L-Glutamate + Carbamoyl phosphate (R00575, EC 6.3.5.5). Catalysed by carbamoyl-phosphate synthase large subunit: A1Q1_01536; carbamoyl-phosphate synthase small subunit: A1Q1_03687.
(3) Carbamoyl phosphate => L-Citrulline. Reaction R01398 (A1Q1_07077), as in step 1 of module M00844.
(4) L-Citrulline => N-(L-Arginino)succinate. Reaction R01954 (A1Q1_06006), as in step 2 of module M00844.
(5) N-(L-Arginino)succinate => L-Arginine. Reaction R01086 (A1Q1_07061), as in step 3 of module M00844.
(6) L-Arginine => CO2 + Ammonia. Reaction R13308. No gene is listed for this step.

## Further reactions
- L-Arginine => L-Ornithine + Urea. L-Arginine + H2O <=> L-Ornithine + Urea (R00551, EC 3.5.3.1). Catalysed by arginase: A1Q1_07445.
- L-Glutamate <=> Ammonia. L-Glutamate + NAD+ + H2O <=> 2-Oxoglutarate + Ammonia + NADH + H+ (R00243, EC 1.4.1.2). Catalysed by glutamate dehydrogenase: A1Q1_08129.
- L-Glutamate <=> Ammonia. L-Glutamate + NADP+ + H2O <=> 2-Oxoglutarate + Ammonia + NADPH + H+ (R00248, EC 1.4.1.4). Catalysed by glutamate dehydrogenase (NADP+): A1Q1_04576.
- L-Glutamine => Ammonia. L-Glutamine + H2O <=> L-Glutamate + Ammonia (R00256, EC 6.3.5.5). Catalysed by carbamoyl-phosphate synthase large subunit: A1Q1_01536; carbamoyl-phosphate synthase small subunit: A1Q1_03687.
- Urea <=> Urea-1-carboxylate. ATP + Urea + HCO3- <=> ADP + Orthophosphate + Urea-1-carboxylate (R00774, EC 6.3.4.6). Catalysed by urea/guanidine carboxylase: A1Q1_06949.
- Urea => Ammonia + HCO3-. Urea + 2 H2O <=> HCO3- + 2 Ammonia (R13420, EC 3.5.1.5). Catalysed by urease: A1Q1_05514.
- 2-Oxoglutarate => L-Glutamate. L-Alanine + 2-Oxoglutarate <=> Pyruvate + L-Glutamate (R00258, EC 2.6.1.2). Catalysed by alanine transaminase: A1Q1_00973, A1Q1_07809.
- 2-Oxoglutarate => L-Glutamate. L-Aspartate + 2-Oxoglutarate <=> Oxaloacetate + L-Glutamate (R00355, EC 2.6.1.1). Catalysed by aspartate aminotransferase, mitochondrial: A1Q1_00298, A1Q1_02792.

## Compounds on the reference map, across all species
CO2; Ammonia; L-Glutamate; 2-Oxoglutarate; L-Aspartate; L-Arginine; L-Glutamine; L-Ornithine; Urea; Fumarate; Carbamoyl phosphate; L-Citrulline; N-Acetylornithine; N-Acetyl-L-glutamate; Urea-1-carboxylate; N-Acetyl-L-glutamate 5-semialdehyde; N-(L-Arginino)succinate; N-Acetyl-L-glutamate 5-phosphate; N-Acetyl-L-citrulline; LysW-L-glutamate; LysW-L-glutamyl 5-phosphate; LysW-L-glutamate 5-semialdehyde; LysW-L-ornithine

## Modules complete in this genome
- Ornithine biosynthesis, glutamate => ornithine (M00028)
- Arginine biosynthesis, ornithine => arginine (M00844)

## Related pathways
- Citrate cycle (TCA cycle); Pyrimidine metabolism; Alanine, aspartate and glutamate metabolism; Arginine and proline metabolism; D-Amino acid metabolism; Nitrogen metabolism
